PlantSEED subsystem: Beta alanine biosynthesis

Organism: Brachypodium distachyon. PlantSEED functional roles with their genes and reactions; genes were assigned by protein similarity to curated Arabidopsis enzymes.

Beta-ureidopropionase (EC 3.5.1.6)
  genes: Bradi1g27460.1
  H2O + 2 H+ + 3-Ureidopropanoate => CO2 + NH3 + beta-Alanine
Dihydropyrimidine dehydrogenase (EC 1.3.1.2)
  genes: Bradi3g59890.1
  NADP + Hydrouracil <=> NADPH + H+ + Uracil
Dihydropyrimidinase (EC 3.5.2.2)
  genes: Bradi2g52850.4
  H2O + Hydrouracil <=> H+ + 3-Ureidopropanoate

Class: Amino acids

MetaCyc pathways covered: uracil degradation I (reductive)